Pathway: Mismatch repair - Jannaschia ovalis
KEGG pathway jov03430
Organism: Jannaschia ovalis (Prokaryotes > Bacteria > Alphaproteobacteria > Jannaschia)
Projected from a reference pathway through KEGG orthologs, so not all of it need apply to this organism.
Only part of this genome's gene assignments is listed here.
Class: Genetic Information Processing > Replication and repair

Genes
ligA (P8627_16130): DNA ligase (NAD+) [K01972; EC 6.5.1.2]
dnaE (P8627_10900): DNA polymerase III subunit alpha [K02337; EC 2.7.7.7]
dnaN (P8627_10620): DNA polymerase III subunit beta [K02338; EC 2.7.7.7]
dnaQ (P8627_08495): DNA polymerase III subunit epsilon [K02342; EC 2.7.7.7]
ssb (P8627_14800): single-strand DNA-binding protein [K03111]
mutS (P8627_08580): DNA mismatch repair protein MutS [K03555]
mutL (P8627_06025): DNA mismatch repair protein MutL [K03572]
xseA (P8627_05460): exodeoxyribonuclease VII large subunit [K03601; EC 3.1.11.6]
recJ (P8627_01365): single-stranded-DNA-specific exonuclease [K07462; EC 3.1.-.-]
